Organism: Cylindrospermopsis curvispora GIHE-G1. Proteins placed by automatic annotation (unreviewed entries).

Member: glycine hydroxymethyltransferase (EC 2.1.2.1). Genes: glyA (IAR63_05350, A0A7H0F347)
  (6R)-5,10-methylene-5,6,7,8-tetrahydrofolate + glycine + H2O = (6S)-5,6,7,8-tetrahydrofolate + L-serine [RHEA:15481]
Member: methylenetetrahydrofolate reductase (NADH) (EC 1.5.1.54); methylenetetrahydrofolate reductase [NAD(P)H] (EC 1.5.1.20). Genes: IAR63_09110 (A0A7H0EWE9)
  (6S)-5-methyl-5,6,7,8-tetrahydrofolate + NAD(+) = (6R)-5,10-methylene-5,6,7,8-tetrahydrofolate + NADH + H(+) [RHEA:19821]
Member: methylenetetrahydrofolate dehydrogenase (NADP(+)) (EC 1.5.1.5); methenyltetrahydrofolate cyclohydrolase (EC 3.5.4.9). Genes: folD (IAR63_04065, A0A7H0F2I4)
  (6R)-5,10-methylene-5,6,7,8-tetrahydrofolate + NADP(+) = (6R)-5,10-methenyltetrahydrofolate + NADPH [RHEA:22812]
  (6R)-5,10-methenyltetrahydrofolate + H2O = (6R)-10-formyltetrahydrofolate + H(+) [RHEA:23700]

Pathway: tetrahydrofolate interconversion (one-carbon metabolism) in Cylindrospermopsis curvispora GIHE-G1.
